L-serine biosynthesis in Pseudomonas azotoformans

Class: Amino-acid biosynthesis. Proteins placed by automatic annotation (unreviewed entries).

Sub-pathway: L-serine from 3-phospho-D-glycerate
Step 1 of 3: phosphoglycerate dehydrogenase (EC 1.1.1.95); 2-oxoglutarate reductase (EC 1.1.1.399). Genes: BLL37_12175 (A0A1V2JK12)
  (2R)-3-phosphoglycerate + NAD(+) = 3-phosphooxypyruvate + NADH + H(+) [RHEA:12641]
  (R)-2-hydroxyglutarate + NAD(+) = 2-oxoglutarate + NADH + H(+) [RHEA:49612]
Step 2 of 3: phosphoserine transaminase (EC 2.6.1.52). Genes: serC (BLL37_05780, A0A1V2JCW1)
  O-phospho-L-serine + 2-oxoglutarate = 3-phosphooxypyruvate + L-glutamate [RHEA:14329]
  4-(phosphooxy)-L-threonine + 2-oxoglutarate = (R)-3-hydroxy-2-oxo-4-phosphooxybutanoate + L-glutamate [RHEA:16573]
Step 3 of 3: phosphoserine phosphatase (EC 3.1.3.3). Genes: BLL37_18795 (A0A1V2JEY4)
  O-phospho-D-serine + H2O = D-serine + phosphate [RHEA:24873]
  O-phospho-L-serine + H2O = L-serine + phosphate [RHEA:21208]
